Novobiocin biosynthesis - Alienimonas californiensis
KEGG pathway acaf00401
Organism: Alienimonas californiensis (Prokaryotes > Bacteria > Planctomycetota > Alienimonas)
Genes are placed on KEGG's reference pathway by orthology. The organism may not use every step.
Class: Metabolism > Biosynthesis of other secondary metabolites

Reactions:
* L-Tyrosine <=> 3-(4-Hydroxyphenyl)pyruvate. L-Tyrosine + 2-Oxoglutarate <=> 3-(4-Hydroxyphenyl)pyruvate + L-Glutamate (R00734, EC 2.6.1.1, 2.6.1.9). Catalysed by aspartate aminotransferase: CA12_04330, CA12_31290; histidinol-phosphate aminotransferase: hisC (CA12_38300).
